Organism: Cystoisospora suis. Proteins placed by automatic annotation (unreviewed entries).

Sub-pathway: alpha-D-mannose 1-phosphate from D-fructose 6-phosphate
Step 1 of 2: mannose-6-phosphate isomerase (EC 5.3.1.8). Genes: CSUI_009124 (A0A2C6KIX4)
  D-mannose 6-phosphate = D-fructose 6-phosphate [RHEA:12356]
Step 2 of 2: phosphomannomutase (EC 5.4.2.8). Genes: CSUI_003495 (A0A2C6KQ90)
  alpha-D-mannose 1-phosphate = D-mannose 6-phosphate [RHEA:11140]

Not placed at a step:
Other members. Genes: CSUI_002179 (A0A2C6L7H0)

Pathway: GDP-alpha-D-mannose biosynthesis (nucleotide-sugar biosynthesis) in Cystoisospora suis.
